Pathway: Leukocyte transendothelial migration - Gorilla gorilla gorilla (western lowland gorilla)
KEGG pathway ggo04670
Organism: Gorilla gorilla gorilla (western lowland gorilla) (Eukaryotes > Animals > Mammals > Primates)
Derived from the reference map by orthology, which does not show that the pathway is active here.
Class: Organismal Systems > Immune system

Leukocyte migaration from the blood into tissues is vital for immune surveillance and inflammation. During this diapedesis of leukocytes, the leukocytes bind to endothelial cell adhesion molecules (CAM) and then migrate across the vascular endothelium. A leukocyte adherent to CAMs on the endothelial cells moves forward by leading-edge protrusion and retraction of its tail. In this process, alphaL /beta2 integrin activates through Vav1, RhoA, which subsequently activates the kinase p160ROCK. ROCK activation leads to MLC phosphorylation, resulting in retraction of the actin cytoskeleton. Moreover, Leukocytes activate endothelial cell signals that stimulate endothelial cell retraction during localized dissociation of the endothelial cell junctions. ICAM-1-mediated signals activate an endothelial cell calcium flux and PKC, which are required for ICAM-1 dependent leukocyte migration. VCAM-1 is involved in the opening of the "endothelial passage" through which leukocytes can extravasate. In this regard, VCAM-1 ligation induces NADPH oxidase activation and the production of reactive oxygen species (ROS) in a Rac-mediated manner, with subsequent activation of matrix metallopoteinases and loss of VE-cadherin-mediated adhesion.

Interactions and regulation (reference wiring, genes placed by orthology):
- Key: -> activation, -| inhibition, => induced expression, =| repressed expression, --- binding, -+- dissociation, ..> indirect effect, -/- lost interaction, ... state change.
- RAPGEF4/RAPGEF3 -> the complex of RAP1A/RAP1B + RASSF5
- the complex of RAP1A/RAP1B + RASSF5 -> the complex of ITGB1 + ITGA4; the complex of ITGAL + ITGB2; the complex of ITGAM + ITGB2
- the complex of ITGAL + ITGB2 -> VAV2/VAV3/VAV1
- the complex of ITGAL + ITGB2 ..> PTK2B
- VAV2/VAV3/VAV1 -> RHOA
- RHOA -> ROCK1/ROCK2
- ROCK1/ROCK2 -> MYL2 group (MYL2, MYL5, MYL7, MYL9, MYL10, MYL12B, MYL11, 101127500 [MYL12], 109027176 [MYL12], 109028042 [MYL12], 115934314 [MYL12])
- PTK2B ..> VAV2/VAV3/VAV1
- VAV2/VAV3/VAV1 -> RAC2; CDC42/101128843 [CDC42]; RAC1
- JAM3 --- the complex of ITGB2 + ITGAM
- F11R --- the complex of ITGB2 + ITGAL
- VCAM1 --- the complex of ITGB1 + ITGA4; MSN/EZR
- VCAM1 ..> PIK3CA group (PIK3CA, PIK3CD, PIK3CB, PIK3R3, PIK3R1, PIK3R2)
- MSN/EZR ..> ACTG1/ACTB/101152821 [ACTB_G1]
- PIK3CA group ..> RAC1
- RAC1 -> the complex of CYBB + CYBA + NCF2 + NCF1 + NCF4
- MSN/EZR --- ICAM1
- ICAM1 --- the complex of ITGAL + ITGB2
- ICAM1 -> PLCG1/PLCG2
- ICAM1 ..> RHOA
- RHOA ..> PTK2; PXN; BCAR1
- ROCK1/ROCK2 -> MYL2 group (phosphorylation)
- MYL2 group -> ACTG1/ACTB/101152821 [ACTB_G1]
- ACTG1/ACTB/101152821 [ACTB_G1] --- CTNNA1/CTNNA2/CTNNA3
- CTNNA1/CTNNA2/CTNNA3 --- CTNNB1
- THY1 --- the complex of ITGAM + ITGB2
- THY1 -| ARHGAP35/ARHGAP5
- ARHGAP35/ARHGAP5 -| RHOA
- CXCL12 --- CXCR4
- CXCR4 --- GNAI3/GNAI2/GNAI1
- CXCR4 ..> PTK2B
- GNAI3/GNAI2/GNAI1 -> PIK3CA group
- PIK3CA group -> ITK/TXK
- ITK/TXK -> VAV2/VAV3/VAV1
- JAM2 --- the complex of ITGB1 + ITGA4
- CD99L2/CD99 --- CD99L2/CD99
- PECAM1 --- CTNNB1
- PECAM1 -+- PECAM1
- PRKCA/PRKCB/PRKCG ..> PTK2; PXN; BCAR1
- RAP1A/RAP1B -| RHOA; SIPA1
- RAP1A/RAP1B --- AFDN
- CLDN1 group (CLDN1, CLDN9, CLDN16, CLDN20, CLDN6, CLDN5, CLDN10, CLDN19, CLDN34, CLDN18, CLDN3, CLDN4, CLDN7, CLDN17, CLDN8, CLDN24, CLDN15, CLDN12, CLDN2, CLDN11, CLDN25, CLDN14, CLDN23, OCLN, ESAM, 101150195 [CLDN]) --- CLDN1 group
- CDH5 --- CTNND1; CTNNB1
- CDH5 -+- CDH5

Genes:
- PIK3CA (101143811): phosphatidylinositol 4,5-bisphosphate 3-kinase catalytic subunit alpha isoform [K00922; EC 2.7.1.153]
- PIK3CD (101146434): phosphatidylinositol 4,5-bisphosphate 3-kinase catalytic subunit delta isoform isoform X1 [K00922; EC 2.7.1.153]
- PIK3CB (101152123): phosphatidylinositol 4,5-bisphosphate 3-kinase catalytic subunit beta isoform [K00922; EC 2.7.1.153]
- PLCG1 (101135199): 1-phosphatidylinositol 4,5-bisphosphate phosphodiesterase gamma-1 isoform X1 [K01116; EC 3.1.4.11]
- MMP2 (101147102): 72 kDa type IV collagenase [K01398; EC 3.4.24.24]
- MMP9 (101138361): matrix metalloproteinase-9 [K01403; EC 3.4.24.35]
- CTNNB1 (101138779): catenin beta-1 isoform X1 [K02105]
- PIK3R3 (101129336): phosphatidylinositol 3-kinase regulatory subunit gamma isoform X1 [K02649]
- PIK3R1 (101130978): phosphatidylinositol 3-kinase regulatory subunit alpha isoform X2 [K02649]
- PIK3R2 (101135298): phosphatidylinositol 3-kinase regulatory subunit beta [K02649]
- PRKCA (101124828): protein kinase [K02677; EC 2.7.11.13]
- CXCR4 (101137662): C-X-C chemokine receptor type 4 isoform X1 [K04189]
- RAPGEF4 (101151388): rap guanine nucleotide exchange factor 4 isoform X1 [K04351]
- RAP1A (101125618): ras-related protein Rap-1A [K04353]
- RAC1 (101135430): ras-related C3 botulinum toxin substrate 1 [K04392]
- CDC42 (101124029): cell division control protein 42 homolog isoform X1 [K04393]
- 101128843: cell division control protein 42 homolog [K04393]
- MAPK12 (101134492): mitogen-activated protein kinase 12 isoform X1 [K04441; EC 2.7.11.24]
- MAPK11 (101134843): mitogen-activated protein kinase 11 [K04441; EC 2.7.11.24]
- MAPK13 (101148438): mitogen-activated protein kinase 13 isoform X3 [K04441; EC 2.7.11.24]
- MAPK14 (101152640): mitogen-activated protein kinase 14 isoform X1 [K04441; EC 2.7.11.24]
- RHOA (101134778): transforming protein RhoA [K04513]
- ROCK1 (101154194): rho-associated protein kinase 1 [K04514; EC 2.7.11.39]
- GNAI3 (101125616): guanine nucleotide-binding protein G(i) subunit alpha [K04630]
- GNAI2 (101150178): guanine nucleotide-binding protein G(I) subunit alpha-2 isoform X1 [K04630]
- GNAI1 (101154597): guanine nucleotide-binding protein G(i) subunit alpha-1 [K04630]
- CTNND1 (101136184): catenin delta-1 isoform X8 [K05690]
- CTNNA1 (101124467): catenin alpha-1 isoform X2 [K05691]
- CTNNA2 (101140219): catenin alpha-2 isoform X1 [K05691]
- CTNNA3 (101146209): catenin alpha-3 isoform X1 [K05691]
- ACTG1 (101125802): actin, cytoplasmic 2 [K05692]
- ACTB (101127752): actin [K05692]
- 101152821: LOW QUALITY PROTEIN: actin-like [K05692]
- ACTN1 (101138551): alpha-actinin-1 isoform X2 [K05699]
- ACTN4 (101144840): alpha-actinin-4 isoform X1 [K05699]
- VCL (101139107): vinculin isoform X1 [K05700]
- AFDN (101145438): afadin isoform X1 [K05702]
- ITGAL (101139540): integrin alpha-L [K05718]
- ITGB1 (101142683): integrin beta-1 [K05719]
- PTK2 (101128620): focal adhesion kinase 1 isoform X1 [K05725; EC 2.7.10.2]
- BCAR1 (101132653): breast cancer anti-estrogen resistance protein 1 isoform X2 [K05726]
- VAV2 (101124128): guanine nucleotide exchange factor VAV2 isoform X1 [K05730]
- VAV3 (101139851): guanine nucleotide exchange factor VAV3 isoform X1 [K05730]
- VAV1 (101142265): proto-oncogene vav isoform X1 [K05730]
- ARHGAP35 (101153846): rho GTPase-activating protein 35 [K05732]
- PXN (101127935): paxillin isoform X9 [K05760]
- MSN (101135451): moesin [K05763]
- PLCG2 (101133643): 1-phosphatidylinositol 4,5-bisphosphate phosphodiesterase gamma-2 [K05859; EC 3.1.4.11]
- PTK2B (101135800): protein-tyrosine kinase 2-beta isoform X1 [K05871; EC 2.7.10.2]
- CLDN1 (101125788): claudin [K06087]
- CLDN9 (101126032): claudin [K06087]
- CLDN16 (101126144): claudin [K06087]
- CLDN20 (101126296): claudin [K06087]
- CLDN6 (101128804): claudin [K06087]
- CLDN5 (101131848): claudin [K06087]
- CLDN10 (101136349): claudin [K06087]
- CLDN19 (101141064): claudin [K06087]
- CLDN34 (101141909): claudin [K06087]
- CLDN18 (101143323): claudin [K06087]
- CLDN3 (101146648): claudin [K06087]
- CLDN4 (101147008): claudin [K06087]
- CLDN7 (101147107): claudin [K06087]
- CLDN17 (101147361): claudin [K06087]
- CLDN8 (101147727): claudin [K06087]
- 101150195: claudin [K06087]
- CLDN24 (101150557): claudin [K06087]
- CLDN15 (101150846): claudin [K06087]
- CLDN12 (101152168): claudin [K06087]
- CLDN2 (101152797): claudin [K06087]
- CLDN11 (101152852): claudin [K06087]
- CLDN25 (101153547): claudin [K06087]
- CLDN14 (109023051): claudin [K06087]
- CLDN23 (115935591): claudin [K06087]
- OCLN (101130240): occludin [K06088]
- F11R (101148358): junctional adhesion molecule A [K06089]
- VASP (101129795): vasodilator-stimulated phosphoprotein isoform X1 [K06274]
- ITGAM (101135400): integrin alpha-M isoform X1 [K06461]
- ITGB2 (101142773): integrin beta-2 [K06464]
- PECAM1 (101141492): platelet endothelial cell adhesion molecule isoform X1 [K06471]
- ITGA4 (101139877): integrin alpha-4 isoform X2 [K06483]
- ICAM1 (101127502): intercellular adhesion molecule 1 precursor [K06490]
- THY1 (101142331): thy-1 membrane glycoprotein [K06514]
- CD99L2 (101128144): CD99 antigen-like protein 2 isoform X2 [K06520]
- CD99 (101153022): CD99 antigen isoform X1 [K06520]
- VCAM1 (101152201): vascular cell adhesion protein 1 [K06527]
- CDH5 (101131332): cadherin-5 [K06533]
- JAM2 (101128952): junctional adhesion molecule B isoform X2 [K06735]
- JAM3 (101142939): junctional adhesion molecule 3 [K06785]
- ESAM (101149092): endothelial cell adhesion molecule [K06787]
- PTPN11 (101133729): tyrosine-protein phosphatase non-receptor type 11 isoform X1 [K07293; EC 3.1.3.48]
- ITK (101128821): tyrosine-protein kinase ITK/TSK isoform X1 [K07363; EC 2.7.10.2]
- RAP1B (101125880): ras-related protein Rap-1b isoform X1 [K07836]
- RAC2 (101141534): ras-related C3 botulinum toxin substrate 2 isoform X1 [K07860]
- RHOH (101141107): Ras homolog gene family, member H [K07873]
- EZR (101134827): ezrin isoform X1 [K08007]
- CYBA (101141497): cytochrome b-245 light chain [K08009]
- NCF2 (101133476): neutrophil cytosol factor 2 [K08010]
- NCF1 (101154464): neutrophil cytosol factor 1 [K08011]
- NCF4 (101135662): neutrophil cytosol factor 4 isoform X2 [K08012]
- SIPA1 (101148365): signal-induced proliferation-associated protein 1 [K08013]
- RAPGEF3 (101153785): rap guanine nucleotide exchange factor 3 isoform X3 [K08014]
- RASSF5 (101128172): ras association domain-containing protein 5 isoform X2 [K08015]
- TXK (101136600): tyrosine-protein kinase TXK [K08016; EC 2.7.10.2]
- CXCL12 (101124266): stromal cell-derived factor 1 isoform X2 [K10031]
- MYL2 (101146701): myosin regulatory light chain 2, ventricular/cardiac muscle isoform [K10351]
- MYL5 (101125422): myosin light chain 5 [K12753]
- MYL7 (101139698): myosin regulatory light chain 2, atrial isoform isoform X2 [K12754]
- MYL9 (101138103): myosin regulatory light polypeptide 9 [K12755]
- MYL10 (129534756): myosin regulatory light chain 10 [K12756]
- MYL12B (101126168): myosin regulatory light chain 12B [K12757]
- 101127500: myosin regulatory light chain 12A isoform X1 [K12757]
- 109027176: myosin regulatory light chain 12 [K12757]
- 109028042: myosin regulatory light chain 12B-like [K12757]
- 115934314: myosin regulatory light chain 12B-like isoform X1 [K12757]
- MYL11 (101154067): myosin regulatory light chain 2, skeletal muscle isoform isoform X1 [K12758]
- ARHGAP5 (101148516): rho GTPase-activating protein 5 isoform X1 [K13709]
- ROCK2 (101134988): rho-associated protein kinase 2 [K17388; EC 2.7.11.39]
- PRKCB (101150691): protein kinase [K19662; EC 2.7.11.13]
- PRKCG (101139074): protein kinase [K19663; EC 2.7.11.13]
- CYBB (101144859): cytochrome b-245 heavy chain [K21421; EC 1.-.-.-]
